Organism: Lupinus angustifolius

Inferred computationally, by protein orthology, from the curated rice pathway; names of forms and residue numbers follow that pathway's proteins.

Steps in order:

Step 1: GA53+O2+alpha-ketoglutarate->GA44+CO2+succinate
Reaction: GA53 + O2 + 2OG -> GA44 + CO2 + SUCCA
Takes place in: cytosol
Catalysed by: gibberellin 20-oxidase, gibberellin 2-beta-dioxygenase activity (EC 1.14.11.13)
Where:
  GA53 = gibberellin A53
  2OG = 2-oxoglutarate(2-)
  GA44 = gibberellin A44
  SUCCA = succinate(2-)
  gibberellin 20-oxidase = any of LOC109358149, Homologues of oxidoreductase (LOC_OS01G09300.1)
  Homologues of oxidoreductase (LOC_OS01G09300.1) = any of TanjilG_04500, LOC109349824, LOC109358501, LOC109341599
Next: step 2

Step 2: GA44+alpha-ketoglutarate+O2->GA19+succinate+CO2
Reaction: GA44 + O2 + 2OG -> GA19 + CO2 + SUCCA
Takes place in: cytosol
Catalysed by: gibberellin 20-oxidase, gibberellin 2-beta-dioxygenase activity (EC 1.14.11.13)
Where:
  GA19 = gibberellin A19
Next: step 4, step 3

Step 3: GA19+O2+alpha-ketoglutarate->GA20+CO2+succinate
Reaction: GA19 + O2 + 2OG -> GA20 + CO2 + SUCCA
Takes place in: cytosol
Where:
  GA20 = gibberellin A20

Step 4: GA19+O2+alpha-ketoglutarate->GA17+succinate+CO2
Reaction: GA19 + O2 + 2OG -> GA17 + CO2 + SUCCA
Takes place in: cytosol
Catalysed by: gibberellin 20-oxidase, gibberellin 2-beta-dioxygenase activity (EC 1.14.11.13)
Where:
  GA17 = gibberellin A17

Participating genes (5): LOC109341599, LOC109349824, LOC109358149, LOC109358501, TanjilG_04500

Pathway: Gibberellin biosynthesis III (early C-13 hydroxylation)
Plant Reactome R-LAN-1119294; GO: gibberellin biosynthetic process (GO:0009686)

Part of: Hormone signaling, transport, and metabolism